Organism: Pseudorhodoplanes sinuspersici. Proteins placed by automatic annotation (unreviewed entries).

Member: glycine hydroxymethyltransferase (EC 2.1.2.1); D-alanine 2-hydroxymethyltransferase (EC 2.1.2.7). Genes: glyA (CAK95_22400, A0A1W6ZW72)
  (6R)-5,10-methylene-5,6,7,8-tetrahydrofolate + glycine + H2O = (6S)-5,6,7,8-tetrahydrofolate + L-serine [RHEA:15481]
  (6R)-5,10-methylene-5,6,7,8-tetrahydrofolate + D-alanine + H2O = 2-methylserine + (6S)-5,6,7,8-tetrahydrofolate [RHEA:10064]
Member: methylenetetrahydrofolate reductase (NADH) (EC 1.5.1.54); methylenetetrahydrofolate reductase [NAD(P)H] (EC 1.5.1.20). Genes: CAK95_01845 (A0A1W6ZKT0), CAK95_02055 (A0A1W6ZL58), CAK95_15955 (A0A1W6ZSP6)
  (6S)-5-methyl-5,6,7,8-tetrahydrofolate + NAD(+) = (6R)-5,10-methylene-5,6,7,8-tetrahydrofolate + NADH + H(+) [RHEA:19821]
Member: formate--tetrahydrofolate ligase (EC 6.3.4.3). Genes: fhs (CAK95_12745, A0A1W6ZRA5)
  (6S)-5,6,7,8-tetrahydrofolate + formate + ATP = (6R)-10-formyltetrahydrofolate + ADP + phosphate [RHEA:20221]
Member: methylenetetrahydrofolate dehydrogenase (NADP(+)) (EC 1.5.1.5); methenyltetrahydrofolate cyclohydrolase (EC 3.5.4.9). Genes: folD (CAK95_08660, A0A1W6ZP15), folD (CAK95_28505, A0A1W6ZYW6)
  (6R)-5,10-methylene-5,6,7,8-tetrahydrofolate + NADP(+) = (6R)-5,10-methenyltetrahydrofolate + NADPH [RHEA:22812]
  (6R)-5,10-methenyltetrahydrofolate + H2O = (6R)-10-formyltetrahydrofolate + H(+) [RHEA:23700]
Other members. Genes: CAK95_28485 (A0A1W7A0X6)

Pathway: tetrahydrofolate interconversion (one-carbon metabolism) in Pseudorhodoplanes sinuspersici.
